Valine, leucine and isoleucine biosynthesis - Capnocytophaga sputigena
KEGG pathway cspu00290
Organism: Capnocytophaga sputigena (Prokaryotes > Bacteria > Bacteroidota > Capnocytophaga)
Derived from the reference map by orthology, which does not show that the pathway is active here.
Class: Metabolism > Amino acid metabolism

Reactions:
- 3-Methyl-2-oxobutanoic acid => L-Valine. L-Valine + 2-Oxoglutarate <=> 3-Methyl-2-oxobutanoic acid + L-Glutamate (R01214, EC 2.6.1.42). Catalysed by branched-chain amino acid aminotransferase: CGC55_04745, CGC55_11245.
- (S)-3-Methyl-2-oxopentanoic acid => L-Isoleucine. L-Isoleucine + 2-Oxoglutarate <=> (S)-3-Methyl-2-oxopentanoic acid + L-Glutamate (R02199, EC 2.6.1.42). Catalysed by branched-chain amino acid aminotransferase: CGC55_04745, CGC55_11245.
- L-Threonine => 2-Oxobutanoate. L-Threonine <=> 2-Oxobutanoate + Ammonia (R00996, EC 4.3.1.19). Catalysed by threonine dehydratase: CGC55_08295.
- L-Leucine <=> 4-Methyl-2-oxopentanoate. L-Leucine + 2-Oxoglutarate <=> 4-Methyl-2-oxopentanoate + L-Glutamate (R01090, EC 2.6.1.42). Catalysed by branched-chain amino acid aminotransferase: CGC55_04745, CGC55_11245.

Compounds on the reference map, across all species:
Pyruvate; Acetyl-CoA; 2-Oxobutanoate; L-Leucine; 3-Methyl-2-oxobutanoic acid; L-Valine; L-Threonine; 4-Methyl-2-oxopentanoate; L-Isoleucine; (S)-3-Methyl-2-oxopentanoic acid; 2-Methylmaleate; alpha-Isopropylmalate; (R)-2-Methylmalate; 2-Isopropylmaleate; 3-Hydroxy-3-methyl-2-oxobutanoic acid; (2S)-2-Isopropyl-3-oxosuccinate; (R)-2,3-Dihydroxy-3-methylbutanoate; (2R,3S)-3-Isopropylmalate; (S)-2-Aceto-2-hydroxybutanoate; (R)-2,3-Dihydroxy-3-methylpentanoate; (S)-2-Acetolactate; D-erythro-3-Methylmalate; (R)-3-Hydroxy-3-methyl-2-oxopentanoate

Related pathways:
- Glycine, serine and threonine metabolism; Valine, leucine and isoleucine degradation; Pyruvate metabolism
